Organism: Bifidobacterium leontopitheci. Proteins placed by automatic annotation (unreviewed entries).

Member: glycerol-3-phosphate dehydrogenase [NAD(P)(+)] (EC 1.1.1.94); glycerol-3-phosphate dehydrogenase (NAD(+)) (EC 1.1.1.8). Genes: gpsA (F7D09_1577, A0A6I1GE56)
  sn-glycerol 3-phosphate + NAD(+) = dihydroxyacetone phosphate + NADH + H(+) [RHEA:11092]
  sn-glycerol 3-phosphate + NADP(+) = dihydroxyacetone phosphate + NADPH + H(+) [RHEA:11096]

Pathway: glycerophospholipid metabolism (membrane lipid metabolism) in Bifidobacterium leontopitheci.
